Trub2-ps1
Organism: Rattus norvegicus (translated from human by orthology)
Evidence: text mining, prediction, high-throughput screens or automatic expansion of pathway diagrams; not curated as such by hand
Identifier: A0A8I6A079

Text-mined or predicted regulation:
Esr1 regulates transcription of Trub2-ps1 [HTRIdb, PAZAR, DoRothEA confidence D; PMID 18414489]
Transcription factors without a cited paper, each regulates transcription of Trub2-ps1: A6JL60, Max, Mxi1, Myc, Sin3a, Yy1 [ENCODE-proximal]; Brf2, Hinfp, Nfe2l2, Zfp318 [ReMap, DoRothEA confidence D]; Egr1, Fos, Foxa1, Gata3, Tfap2c, Zfp263 [PAZAR, DoRothEA confidence D]; Ets1 [ENCODE-proximal, PAZAR, DoRothEA confidence D]; Mitf [HOCOMOCO, JASPAR, PAZAR, DoRothEA confidence C]